Transport, extracellular in Chlamydia gallinacea 08 1274 3
Subsystem of EMBL GEMs Chlamydia gallinacea 08 1274 3, a genome-scale metabolic model of Chlamydia gallinacea 08 1274 3. It holds 25 reactions and 5 genes.
The model file names no subsystems; reactions are grouped by the subsystem or pathway that their identifiers have in BiGG, VMH, KEGG or MetaCyc, so a group may be only a fragment of its pathway.

reaction | equation | compartment | EC | gene rule | PMID
AKGt2r: 2 oxoglutarate reversible transport via symport | 2-Oxoglutarate [extracellular space] + H+ [extracellular space] ⇌ 2-Oxoglutarate [cytosol] + H+ [cytosol] | several | - | WP_021828414.1 | -
ALAt2r: L alanine reversible transport via proton symport | L-Alanine [extracellular space] + H+ [extracellular space] ⇌ L-Alanine [cytosol] + H+ [cytosol] | several | - | WP_021828657.1 | -
ALAt4: Alanine-Sodium symporter | L-Alanine [extracellular space] + Sodium [extracellular space] → L-Alanine [cytosol] + Sodium [cytosol] | several | - | WP_021828086.1 | -
ARAB_Dt: D arabinose reversible transport | D Arabinose [extracellular space] ⇌ D Arabinose [cytosol] | several | - | - | -
ARGt2r: L arganine reversible transport via proton symport | L-Arginine [extracellular space] + H+ [extracellular space] → L-Arginine [cytosol] + H+ [cytosol] | several | - | - | -
ASPt2_2: Aspartate transport via proton symport (2 H) | L-Aspartate [extracellular space] + 2 H+ [extracellular space] → L-Aspartate [cytosol] + 2 H+ [cytosol] | several | - | WP_021828094.1 | -
BZt: Benzoate transport (diffusion) | Benzoate [extracellular space] ⇌ Benzoate [cytosol] | several | - | none (spontaneous) | -
CO2t: CO2 transporter via diffusion | CO2 [extracellular space] ⇌ CO2 [cytosol] | several | - | none (spontaneous) | -
ETHAt: Ethanolamine transport via diffusion  extracellular | Ethanolamine [extracellular space] ⇌ Ethanolamine [cytosol] | several | - | - | -
FUMt2_2: Fumarate transport via proton symport (2 H) | Fumarate [extracellular space] + 2 H+ [extracellular space] → Fumarate [cytosol] + 2 H+ [cytosol] | several | - | WP_021828094.1 | -
GLYALDt: Glyceraldehyde facilitated diffusion | D-Glyceraldehyde [extracellular space] ⇌ D-Glyceraldehyde [cytosol] | several | - | - | -
GLYCLTt2r: Glycolate transport via proton symport, reversible | Glycolate [extracellular space] + H+ [extracellular space] ⇌ Glycolate [cytosol] + H+ [cytosol] | several | - | - | -
GLYt2r: Glycine reversible transport via proton symport | Glycine [extracellular space] + H+ [extracellular space] ⇌ Glycine [cytosol] + H+ [cytosol] | several | - | WP_021828657.1 | -
H2Ot: H2O transport via diffusion | H2O [extracellular space] ⇌ H2O [cytosol] | several | - | none (spontaneous) | -
H2St | Hydrogen sulfide [extracellular space] ⇌ Hydrogen sulfide [cytosol] | several | - | none (spontaneous) | -
MALt2_2: Malate transport via proton symport (2 H) | 2 H+ [extracellular space] + L-Malate [extracellular space] → 2 H+ [cytosol] + L-Malate [cytosol] | several | - | WP_021828094.1 | -
METt2r: L methionine reversible transport via proton symport | H+ [extracellular space] + L-Methionine [extracellular space] ⇌ H+ [cytosol] + L-Methionine [cytosol] | several | - | - | -
NH4t: Ammonia reversible transport | Ammonium [extracellular space] ⇌ Ammonium [cytosol] | several | - | none (spontaneous) | -
NMNP: NMN permease | NMN [extracellular space] → NMN [cytosol] | several | - | - | -
O2t: O2 transport  diffusion | O2 [extracellular space] ⇌ O2 [cytosol] | several | - | none (spontaneous) | -
PIt2r: Phosphate reversible transport via symport | H+ [extracellular space] + Phosphate [extracellular space] ⇌ H+ [cytosol] + Phosphate [cytosol] | several | - | WP_021828834.1 | -
SUCCt2_2: Succinate transport via proton symport (2 H) | 2 H+ [extracellular space] + Succinate [extracellular space] → 2 H+ [cytosol] + Succinate [cytosol] | several | - | WP_021828094.1 | -
SUCCt2r: Succinate transport via proton symport | H+ [extracellular space] + Succinate [extracellular space] ⇌ H+ [cytosol] + Succinate [cytosol] | several | - | WP_021828094.1 or WP_021828414.1 | -
THMt2: Thiamine transport in via proton symport | H+ [extracellular space] + Thiamin [extracellular space] → H+ [cytosol] + Thiamin [cytosol] | several | - | - | -
URAt: Uracil transport via facilated diffusion | Uracil [extracellular space] ⇌ Uracil [cytosol] | several | - | - | -